# Protein modification > acetylation > NatA/NatE N-terminal acetylase complexes > NatA catalytic component NAA10

Organism: Manihot esculenta
Source: MapMan bin assignment (MapMan store resource 540)

Genes assigned to this bin (2):
- LOC110619819 (N-terminal acetyltransferase A complex catalytic subunit NAA10)
- LOC110624761 (N-terminal acetyltransferase A complex catalytic subunit NAA10)

Identifier: 18.2.1.1
Parent bin: Protein modification > acetylation > NatA/NatE N-terminal acetylase complexes
